A KEGG organism pathway
Organism: Parasaccharibacter sp. TMW 2.1888 (Prokaryotes > Bacteria > Alphaproteobacteria > Parasaccharibacter)
Derived from the reference map by orthology, which does not show that the pathway is active here.

Reaction sequence 1 (genes listed for only part of it):
Step 1: L-Aspartate => 4-Phospho-L-aspartate. ATP + L-Aspartate <=> ADP + 4-Phospho-L-aspartate (R00480, EC 2.7.2.4). Catalysed by aspartate kinase: DTQ13_00585.
Step 2: 4-Phospho-L-aspartate => L-Aspartate 4-semialdehyde. L-Aspartate 4-semialdehyde + Orthophosphate + NADP+ <=> 4-Phospho-L-aspartate + NADPH + H+ (R02291, EC 1.2.1.11). Catalysed by aspartate-semialdehyde dehydrogenase: DTQ13_05585.
Step 3: L-Aspartate 4-semialdehyde <=> L-Homoserine. L-Homoserine + NAD+ <=> L-Aspartate 4-semialdehyde + NADH + H+ (R01773, EC 1.1.1.3). Catalysed by homoserine dehydrogenase: DTQ13_05230. Alternatively: L-Homoserine + NADP+ <=> L-Aspartate 4-semialdehyde + NADPH + H+ (R01775, EC 1.1.1.3). Catalysed by homoserine dehydrogenase: DTQ13_05230.
Step 4: L-Homoserine <=> O-Succinyl-L-homoserine. Succinyl-CoA + L-Homoserine <=> CoA + O-Succinyl-L-homoserine (R01777, EC 2.3.1.46). Catalysed by homoserine O-acetyltransferase/O-succinyltransferase: DTQ13_01355.
Step 5: O-Succinyl-L-homoserine => L-Cystathionine. Reaction R03260. No gene is listed for this step.
Step 6: From the product of step 3: L-Homoserine => O-Phospho-L-homoserine. Reaction R01771. No gene is listed for this step.
Step 7: O-Phospho-L-homoserine => L-Cystathionine. Reaction R13363. No gene is listed for this step.
Step 8: L-Cystathionine => L-Homocysteine. L-Cystathionine + H2O <=> L-Homocysteine + Ammonia + Pyruvate (R01286, EC 4.4.1.13). Catalysed by cysteine-S-conjugate beta-lyase: metC (DTQ13_08115).
Step 9: L-Homocysteine => L-Methionine. 5-Methyltetrahydropteroyltri-L-glutamate + L-Homocysteine <=> Tetrahydropteroyltri-L-glutamate + L-Methionine (R04405, EC 2.1.1.14). Catalysed by 5-methyltetrahydropteroyltriglutamate--homocysteine methyltransferase: DTQ13_03115.

Reaction sequence 2 (genes listed for only part of it):
Step 1: L-Methionine => S-Adenosyl-L-methionine. Orthophosphate + Diphosphate + S-Adenosyl-L-methionine <=> ATP + L-Methionine + H2O (R00177, EC 2.5.1.6). Catalysed by S-adenosylmethionine synthetase: DTQ13_05625.
Step 2: S-Adenosyl-L-methionine => S-Adenosyl-L-homocysteine. S-Adenosyl-L-methionine + DNA cytosine <=> S-Adenosyl-L-homocysteine + 5-Methylcytosine in DNA (R04858, EC 2.1.1.37). Catalysed by DNA (cytosine-5)-methyltransferase 1: dcm (DTQ13_06380).
Step 3: S-Adenosyl-L-homocysteine => L-Homocysteine. S-Adenosyl-L-homocysteine + H2O <=> Adenosine + L-Homocysteine (R00192, EC 3.13.2.1). Catalysed by adenosylhomocysteinase: DTQ13_04310.
Step 4: L-Serine + L-Homocysteine => L-Cystathionine. Reaction R01290. No gene is listed for this step.

Further reactions:
* S-Adenosyl-L-methionine => S-Adenosylmethioninamine. S-Adenosyl-L-methionine + H+ <=> S-Adenosylmethioninamine + CO2 (R00178, EC 4.1.1.50). Catalysed by S-adenosylmethionine decarboxylase: speD (DTQ13_04385).
* S-Adenosylmethioninamine => 5'-Methylthioadenosine. S-Adenosylmethioninamine + Putrescine <=> 5'-Methylthioadenosine + Spermidine (R01920, EC 2.5.1.16). Catalysed by spermidine synthase: DTQ13_04390.
* 5'-Methylthioadenosine => S-Methyl-5-thio-D-ribose 1-phosphate. 5'-Methylthioadenosine + Orthophosphate <=> Adenine + S-Methyl-5-thio-D-ribose 1-phosphate (R01402, EC 2.4.2.28). Catalysed by 5'-methylthioadenosine phosphorylase: DTQ13_07850; purine-nucleoside/S-methyl-5'-thioadenosine phosphorylase / adenosine deaminase: pgeF (DTQ13_04560).
* 4-Methylthio-2-oxobutanoic acid => L-Methionine. 4-Methylthio-2-oxobutanoic acid + L-Glutamate <=> L-Methionine + 2-Oxoglutarate (R07396, EC 2.6.1.57). Catalysed by aromatic-amino-acid transaminase: DTQ13_05545.
* L-Serine <=> O-Acetyl-L-serine. L-Serine + Acetyl-CoA <=> O-Acetyl-L-serine + CoA (R00586, EC 2.3.1.30). Catalysed by serine O-acetyltransferase: cysE (DTQ13_02290).
* L-Methionine => Methanethiol. L-Methionine + H2O <=> Methanethiol + Ammonia + 2-Oxobutanoate (R00654, EC 4.4.1.11). Catalysed by methionine-gamma-lyase: DTQ13_05390.
* Methanethiol => L-Methionine. O-Acetyl-L-homoserine + Methanethiol <=> L-Methionine + Acetate (R00651, EC 2.5.1.49). Catalysed by O-acetylhomoserine (thiol)-lyase: DTQ13_03840.
* L-Homoserine => O-Acetyl-L-homoserine. Acetyl-CoA + L-Homoserine <=> CoA + O-Acetyl-L-homoserine (R01776, EC 2.3.1.31). Catalysed by homoserine O-acetyltransferase/O-succinyltransferase: DTQ13_01355.
* O-Acetyl-L-homoserine => L-Homocysteine. O-Acetyl-L-homoserine + Hydrogen sulfide <=> L-Homocysteine + Acetate (R01287, EC 2.5.1.49). Catalysed by O-acetylhomoserine (thiol)-lyase: DTQ13_03840.
* O-Acetyl-L-homoserine => L-Homocysteine. O-Acetyl-L-homoserine + Thiosulfate + Thioredoxin + H+ <=> L-Homocysteine + Sulfite + Thioredoxin disulfide + Acetate (R02026). Catalysed by O-acetylhomoserine (thiol)-lyase: DTQ13_03840.
* 2-Oxobutanoate <=> (S)-2-Aminobutanoate. (S)-2-Aminobutanoate + 2-Oxoglutarate <=> 2-Oxobutanoate + L-Glutamate (R10991, EC 2.6.1.42). Catalysed by branched-chain amino acid aminotransferase: DTQ13_02980.
* (S)-2-Aminobutanoate => gamma-L-Glutamyl-L-2-aminobutyrate. ATP + L-Glutamate + (S)-2-Aminobutanoate <=> ADP + Orthophosphate + gamma-L-Glutamyl-L-2-aminobutyrate (R10993, EC 6.3.2.2). Catalysed by glutamate---cysteine ligase: DTQ13_00380.
* O-Succinyl-L-homoserine => L-Homocysteine. O-Succinyl-L-homoserine + Hydrogen sulfide <=> L-Homocysteine + Succinate (R01288, EC 2.5.1.-). Catalysed by O-succinylhomoserine sulfhydrylase: metZ (DTQ13_06740).
* L-Cysteine <=> Pyruvate. L-Cysteine + H2O <=> Hydrogen sulfide + Pyruvate + Ammonia (R00782, EC 4.4.1.13). Catalysed by cysteine-S-conjugate beta-lyase: metC.
* 3-Sulfino-L-alanine => 3-Sulfinylpyruvate. 3-Sulfino-L-alanine + 2-Oxoglutarate <=> 3-Sulfinylpyruvate + L-Glutamate (R02619, EC 2.6.1.1). Catalysed by aspartate aminotransferase: DTQ13_01235, DTQ13_01240.
* L-Cysteine <=> Mercaptopyruvate. L-Cysteine + 2-Oxoglutarate <=> Mercaptopyruvate + Glutamate (R00896, EC 2.6.1.1). Catalysed by aspartate aminotransferase: DTQ13_01235, DTQ13_01240.
* L-Cysteate <=> 3-Sulfopyruvate. L-Cysteate + 2-Oxoglutarate <=> 3-Sulfopyruvate + L-Glutamate (R02433, EC 2.6.1.1). Catalysed by aspartate aminotransferase: DTQ13_01235, DTQ13_01240.
* L-Cystine => Thiocysteine. L-Cystine + H2O <=> Pyruvate + Ammonia + Thiocysteine (R02408, EC 4.4.1.13). Catalysed by cysteine-S-conjugate beta-lyase: metC.
* L-Serine => Dehydroalanine. L-Serine <=> Dehydroalanine + H2O (R00590, EC 4.3.1.17). Catalysed by L-serine dehydratase: DTQ13_05795.
* O-Phospho-L-serine <=> 3-Phosphonooxypyruvate. O-Phospho-L-serine + 2-Oxoglutarate <=> 3-Phosphonooxypyruvate + L-Glutamate (R04173, EC 2.6.1.52). Catalysed by phosphoserine aminotransferase: DTQ13_03335.
* 3-Phosphonooxypyruvate <=> 3-Phospho-D-glycerate. 3-Phospho-D-glycerate + NAD+ <=> 3-Phosphonooxypyruvate + NADH + H+ (R01513, EC 1.1.1.95). Catalysed by D-3-phosphoglycerate dehydrogenase / 2-oxoglutarate reductase: DTQ13_08125.
* L-Methionine S-oxide => L-Methionine. L-Methionine + Thioredoxin disulfide + H2O <=> L-Methionine S-oxide + Thioredoxin (R02025, EC 1.8.4.14). Catalysed by L-methionine (R)-S-oxide reductase: DTQ13_07765.

Other genes on the map:
* cysK (DTQ13_05135): cysteine synthase
* DTQ13_06505: cysteine synthase

Name of this pathway: Cysteine and methionine metabolism - Parasaccharibacter sp. TMW 2.1888
KEGG pathway parz00270
Class: Metabolism > Amino acid metabolism

Cysteine and methionine are sulfur-containing amino acids. Cysteine is synthesized from serine through different pathways in different organism groups. In bacteria and plants, cysteine is converted from serine (via acetylserine) by transfer of hydrogen sulfide. In animals, methionine-derived homocysteine is used as sulfur source and its condensation product with serine (cystathionine) is converted to cysteine. Cysteine is metabolized to pyruvate in multiple routes. Methionine is an essential amino acid, which animals cannot synthesize. In bacteria and plants, methionine is synthesized from aspartate. S-Adenosylmethionine (SAM), synthesized from methionine and ATP, is a methyl group donor in many important transfer reactions including DNA methylation for regulation of gene expression. SAM may also be used to regenerate methionine in the methionine salvage pathway.

Modules complete in this genome:
* Cysteine biosynthesis, serine => cysteine (M00021)
